A KEGG organism pathway
Organism: Caldicellulosiruptor owensensis (Prokaryotes > Bacteria > other Bacillota > Caldicellulosiruptor)
Projected from a reference pathway through KEGG orthologs, so not all of it need apply to this organism.

Reaction sequence 1 (genes listed for only part of it):
(1) D-Glyceraldehyde 3-phosphate + Pyruvate <=> 1-Deoxy-D-xylulose 5-phosphate. Pyruvate + D-Glyceraldehyde 3-phosphate <=> 1-Deoxy-D-xylulose 5-phosphate + CO2 (R05636, EC 2.2.1.7). Catalysed by 1-deoxy-D-xylulose-5-phosphate synthase: Calow_1079.
(2) 1-Deoxy-D-xylulose 5-phosphate => 2-C-Methyl-D-erythritol 4-phosphate. 2-C-Methyl-D-erythritol 4-phosphate + NADP+ <=> 1-Deoxy-D-xylulose 5-phosphate + NADPH + H+ (R05688, EC 1.1.1.267). Catalysed by 1-deoxy-D-xylulose-5-phosphate reductoisomerase: Calow_1555.
(3) 2-C-Methyl-D-erythritol 4-phosphate => 4-(Cytidine 5'-diphospho)-2-C-methyl-D-erythritol. 2-C-Methyl-D-erythritol 4-phosphate + CTP <=> 4-(Cytidine 5'-diphospho)-2-C-methyl-D-erythritol + Diphosphate (R05633, EC 2.7.7.60). Catalysed by 2-C-methyl-D-erythritol 4-phosphate cytidylyltransferase: Calow_1297.
(4) 4-(Cytidine 5'-diphospho)-2-C-methyl-D-erythritol => 2-Phospho-4-(cytidine 5'-diphospho)-2-C-methyl-D-erythritol. 4-(Cytidine 5'-diphospho)-2-C-methyl-D-erythritol + ATP <=> 2-Phospho-4-(cytidine 5'-diphospho)-2-C-methyl-D-erythritol + ADP (R05634, EC 2.7.1.148). Catalysed by 4-diphosphocytidyl-2-C-methyl-D-erythritol kinase: Calow_1313.
(5) 2-Phospho-4-(cytidine 5'-diphospho)-2-C-methyl-D-erythritol => 2-C-Methyl-D-erythritol 2,4-cyclodiphosphate. 2-Phospho-4-(cytidine 5'-diphospho)-2-C-methyl-D-erythritol <=> 2-C-Methyl-D-erythritol 2,4-cyclodiphosphate + CMP (R05637, EC 4.6.1.12). Catalysed by 2-C-methyl-D-erythritol 2,4-cyclodiphosphate synthase: Calow_0950.
(6) 2-C-Methyl-D-erythritol 2,4-cyclodiphosphate => 1-Hydroxy-2-methyl-2-butenyl 4-diphosphate. 2-C-Methyl-D-erythritol 2,4-cyclodiphosphate + 2 Reduced ferredoxin <=> 1-Hydroxy-2-methyl-2-butenyl 4-diphosphate + H2O + 2 Oxidized ferredoxin (R08689, EC 1.17.7.1). Catalysed by (E)-4-hydroxy-3-methylbut-2-enyl-diphosphate synthase: Calow_1553. Alternatively: 1-Hydroxy-2-methyl-2-butenyl 4-diphosphate + H2O + Oxidized flavodoxin <=> 2-C-Methyl-D-erythritol 2,4-cyclodiphosphate + Reduced flavodoxin (R10859, EC 1.17.7.3). Catalysed by (E)-4-hydroxy-3-methylbut-2-enyl-diphosphate synthase: Calow_1553.
(7) 1-Hydroxy-2-methyl-2-butenyl 4-diphosphate => Isopentenyl diphosphate. Reaction R05884. No gene is listed for this step.
(8) Isopentenyl diphosphate <=> Dimethylallyl diphosphate. Reaction R01123. No gene is listed for this step.

Reaction sequence 2:
(1) Dimethylallyl diphosphate + Isopentenyl diphosphate => Geranyl diphosphate. Dimethylallyl diphosphate + Isopentenyl diphosphate <=> Diphosphate + Geranyl diphosphate (R01658, EC 2.5.1.1). Catalysed by geranylgeranyl diphosphate synthase, type II: Calow_0788.
(2) Geranyl diphosphate + Isopentenyl diphosphate => trans,trans-Farnesyl diphosphate. Geranyl diphosphate + Isopentenyl diphosphate <=> Diphosphate + trans,trans-Farnesyl diphosphate (R02003, EC 2.5.1.10). Catalysed by geranylgeranyl diphosphate synthase, type II: Calow_0788.
(3) trans,trans-Farnesyl diphosphate + Isopentenyl diphosphate => Geranylgeranyl diphosphate. trans,trans-Farnesyl diphosphate + Isopentenyl diphosphate <=> Diphosphate + Geranylgeranyl diphosphate (R02061, EC 2.5.1.29). Catalysed by geranylgeranyl diphosphate synthase, type II: Calow_0788.

Further reactions:
- trans,trans-Farnesyl diphosphate => di-trans,poly-cis-Undecaprenyl diphosphate. trans,trans-Farnesyl diphosphate + 8 Isopentenyl diphosphate <=> di-trans,poly-cis-Undecaprenyl diphosphate + 8 Diphosphate (R06447, EC 2.5.1.31). Catalysed by undecaprenyl diphosphate synthase: Calow_1557.

Name of this pathway: Terpenoid backbone biosynthesis - Caldicellulosiruptor owensensis
KEGG pathway cow00900
Class: Metabolism > Metabolism of terpenoids and polyketides
